Pyridoxal phosphate biosynthesis in Sphingobium indicum UT26S

Genome GCF_000091125.1 (Alphaproteobacteria); 5 of 8 orthologous groups present.

- PdxB, 4-phosphoerythronate dehydrogenase (COG1052; EC 1.1.1.290): SJA_RS00095 (WP_013038701.1, 309 aa), SJA_RS00620 (WP_013038776.1, 319 aa), SJA_RS11015 (WP_013040564.1, 332 aa)
- dxs, Deoxyxylulose-5-phosphate synthase (COG1154; EC 2.2.1.7): SJA_RS10825 (WP_013040535.1, 644 aa)
- pdxA, 4-hydroxy-L-threonine phosphate dehydrogenase PdxA (COG1995; EC 1.1.1.262): SJA_RS12135 (WP_041386001.1, 341 aa)
- pdxJ, Pyridoxine 5'-phosphate synthase PdxJ (COG0854; EC 2.6.99.2): SJA_RS03160 (WP_007686507.1, 245 aa)
- pdxH, Pyridoxine/pyridoxamine 5'-phosphate oxidase (COG0259; EC 1.4.3.5): SJA_RS00865 (WP_013038823.1, 191 aa)
Not found in this genome: pdxK (COG2240), SNZ1 (COG0214), SNZ2 (COG0311)
